Organism: Cannabis sativa Purple Kush
Source: Csativa_pkCyc enzyme list, placed on PMN pathways by enzyme name (computationally predicted pathway/genome database)

Reactions in order:
1. uroporphyrinogen-III + 4 H+ => coproporphyrinogen III + 4 CO2 (EC 4.1.1.37)
   enzyme: uroporphyrinogen decarboxylase, encoded by PK25341.1, PK23445.1
2. coproporphyrinogen III + dioxygen + 2 H+ => protoporphyrinogen IX + 2 CO2 + 2 H2O (EC 1.3.3.3)
   enzyme: coproporphyrinogen III oxidase, encoded by PK25901.1, PK14007.1, PK03414.1
3. protoporphyrinogen IX + 3 dioxygen => protoporphyrin IX + 3 hydrogen peroxide (EC 1.3.3.4)
   enzyme: protoporphyrinogen oxidase, encoded by PK11565.1, PK15212.1
4. ATP + protoporphyrin IX + Mg2+ + H2O => 3 H+ + Mg-protoporphyrin + phosphate + ADP (EC 6.6.1.1)
   enzyme: magnesium chelatase, encoded by PK16250.1, PK15113.1, PK19044.1, PK07188.1, PK11039.1
5. S-adenosyl-L-methionine + Mg-protoporphyrin => S-adenosyl-L-homocysteine + magnesium-protoporphyrin IX 13-monomethyl ester (EC 2.1.1.11)
   enzyme: S-adenosyl-L-methionine:Mg-protoporphyrin IX methyltransferase, encoded by PK10153.1, PK02910.1
6. magnesium-protoporphyrin IX 13-monomethyl ester + dioxygen + NADPH + H+ => 131-hydroxy-magnesium-protoporphyrin IX 13-monomethyl ester + NADP+ + H2O (EC 1.14.13.81)
   enzyme: magnesium-protoporphyrin-IX 13-monomethyl ester,NADPH:oxygen monooxygenase, encoded by PK11615.1, PK16116.1
7. 131-hydroxy-magnesium-protoporphyrin IX 13-monomethyl ester + NADPH + H+ + dioxygen => 131-oxo-magnesium-protoporphyrin IX 13-monomethyl ester + NADP+ + 2 H2O (EC 1.14.13.81)
   enzyme: 131-hydroxy-magnesium-protoporphyrin IX 13-monomethyl ester 13-dehydrogenase, encoded by PK11615.1, PK16116.1
8. 131-oxo-magnesium-protoporphyrin IX 13-monomethyl ester + dioxygen + NADPH => 3,8-divinyl protochlorophyllide a + NADP+ + 2 H2O (EC 1.14.13.81)
   enzyme: 131-oxo-magnesium-protoporphyrin IX 13-monomethyl ester dehydrogenase, encoded by PK11615.1, PK16116.1
9. 3,8-divinyl protochlorophyllide a + NADPH + H+ + hν => NADP+ + 3,8-divinyl chlorophyllide a (EC 1.3.1.33)
   no enzyme is linked to this step in the database

Genes (16): PK25341.1, PK23445.1, PK25901.1, PK14007.1, PK03414.1, PK11565.1, PK15212.1, PK16250.1, PK15113.1, PK19044.1, PK07188.1, PK11039.1, PK10153.1, PK02910.1, PK11615.1, PK16116.1

This is the pathway 3,8-divinyl-chlorophyllide a biosynthesis I (aerobic, light-dependent)

Identifier: CHLOROPHYLL-SYN
Synonyms: light-dependent aerobic 3,8-divinyl-chlorophyllide a biosynthesis I; light-dependent aerobic chlorophyllide a biosynthesis I
Pathway class: Chlorophyllide a Biosynthesis
Linked pathways: chlorophyllide a -> chlorophyll a biosynthesis I; uroporphyrinogen-III -> tetrapyrrole biosynthesis I (from glutamate)
Evidence in the reference record: computational, experimental
References: PMID 1392602, 7889936, 20127142, 8616232

Summary (from the reference record of this pathway):
General Information: Chlorophyll is a green photosynthetic pigment found in photosynthetic plants, algae, and bacteria. Its name is derived from ancient Greek: chloros = green and phyllon = leaf. Chlorophyll absorbs mostly in the blue and, to a lesser extent, red portions of the electromagnetic spectrum, hence its intense green color. There are several variants of chlorophyll (for example, see chlorophyll cycle for the biosynthesis of chlorophyll b and bacteriochlorophyll a biosynthesis for the biosynthesis of bacteriochlorophyll a). T This pathway describes the formation of chlorophyllide a, an important intermediate in the biosynthesis of all chlorophylls. About This Pathway The biosynthetic pathway of chlorophylls begins with the condensation of eight molecules of 5-aminolevulinate (ALA, originating from L-glutamate) to uroporphyrinogen-III, the first cyclic tetrapyrrole (see tetrapyrrole biosynthesis I (from glutamate)). This compound is then sequentially converted to protoporphyrin IX, which is the branch-point intermediate to hemes and chlorophylls. The incorporation of Mg2+ into protoporphyrin IX occurs at the next step, resulting in the formation of Mg-protoporphyrin (MgP). A methyl transferase subsequently converts MgP into magnesium-protoporphyrin IX 13-monomethyl ester (MgPMME), which is the substrate for a cyclase reaction, involving molecular oxygen. The cyclase forms 3,8-divinyl protochlorophyllide a, an intermediate that contains a fifth ring (ring E), characteristic of all chlorophylls. Finally, a combined action by 3,8-divinyl protochlorophyllide a 8-vinyl-reductase (NADPH) and protochlorophyllide oxidoreductase results in the light-dependent formation of chlorophyllide a. This biosynthetic pathway, which occurs in all aerobic photosynthetic organisms, has been described through genetic analysis of bacterial mutants and in vitro reconstitution of individual reactions [PMID 9442890, 12242396, 14617630].
